Benzoate degradation (catBCIJFD Operon activation) (SMP0536932)

Organism: Dialister succinatiphilus YIT 11850
Category: Metabolite Pathway / Metabolic
Propagated by homology from SMP0290490

Description
The benzoate degradation pathway involves the conversion of benzoate into intermediates that can enter central metabolic pathways such as the TCA cycle. This process is mediated by the catBCIJFD operon, which encodes enzymes responsible for the ortho-cleavage pathway of catechol, a key intermediate in benzoate catabolism. The catBCIJFD operon is made up of 6 genes (catB, catC, catI, catJ, catF and catD). It is regulated by two genes outside of the operon - CatM and an adjacent gene, benM, which encode LysR-type transcriptional regulators that can act both as activators and repressors of the catBCIJFD operon. cis,cis-muconate (CCM), produced from catechol ring cleavage, interacts with the LysR-type transcriptional regulator, to activate expression catBCIJFD operon. catB encodes Muconate cycloisomerase 1, an enzyme that converts cis,cis-muconate (a product of catechol cleavage) into muconolactone, catC encodes Muconolactone Delta-isomerase, which converts muconolactone into beta-ketoadipate enol-lactone, catD encodes β-ketoadipate enol-lactone hydrolase II also referred to as 3-oxoadipate enol-lactonase 2, which catalyzes the formation of beta-ketoadipate from beta-ketoadipate enol-lactone, catI and catJ encode 3-oxoadipate CoA-transferase subunit A and 3-oxoadipate CoA-transferase subunit B, which catalyze conversion of beta-ketoadipate to beta-ketoadipyl-CoA and lastly, catF encodes Beta-ketoadipyl-CoA thiolase, which converts beta-ketoadipyl-CoA into Succinyl-CoA and Acetyl-CoA which can then enter the TCA cycle.

Genes in the diagram
HMPREF9453_01552, leuS, HMPREF9453_01511, glyA, HMPREF9453_00909, HMPREF9453_00083, HMPREF9453_00778, HMPREF9453_01087

Compounds and other labels in the diagram
3-Oxoadipyl-CoA; Acetyl-CoA; Catechol; cis,cis-Muconic acid; Coenzyme A; Hydrogen Ion; Oxygen; Promoter; Succinic acid; Succinyl-CoA; Water